3-deoxy-D-manno-octulosonate biosynthesis in Flavobacterium sediminis

Class: Carbohydrate biosynthesis. Proteins placed by automatic annotation (unreviewed entries).

Sub-pathway: 3-deoxy-D-manno-octulosonate from D-ribulose 5-phosphate
Step 2 of 3: 3-deoxy-8-phosphooctulonate synthase (EC 2.5.1.55). Genes: DI487_15765 (A0A2U8QYN2)
  D-arabinose 5-phosphate + phosphoenolpyruvate + H2O = 3-deoxy-alpha-D-manno-2-octulosonate-8-phosphate + phosphate [RHEA:14053]
